Abscisate biosynthesis in Coptis chinensis

Class: Plant hormone biosynthesis. Proteins placed by automatic annotation (unreviewed entries).

Member: zeaxanthin epoxidase (EC 1.14.15.21). Genes: IFM89_002001 (A0A835LUH2)
  all-trans-zeaxanthin + 4 reduced [2Fe-2S]-[ferredoxin] + 2 O2 + 4 H(+) = all-trans-violaxanthin + 4 oxidized [2Fe-2S]-[ferredoxin] + 2 H2O [RHEA:32443]
